MapMan bin: Photosynthesis > photophosphorylation > photosystem II > photosynthetic acclimation
Species: Zoysia japonica ssp. nagirizaki
Database: MapMan bin assignment (PLAZA 5.0)
Identifier: 1.1.1.5
Parent bin: Photosynthesis > photophosphorylation > photosystem II
Child terms with annotated genes: Photosynthesis > photophosphorylation > photosystem II > photosynthetic acclimation > regulatory phosphorylation (2); Photosynthesis > photophosphorylation > photosystem II > photosynthetic acclimation > regulatory acetylation (1); Photosynthesis > photophosphorylation > photosystem II > photosynthetic acclimation > non-photochemical quenching (NPQ) (10); Photosynthesis > photophosphorylation > photosystem II > photosynthetic acclimation > thylakoid grana stacking (12); Photosynthesis > photophosphorylation > photosystem II > photosynthetic acclimation > acclimation factor activities (8)

Photosynthesis > photophosphorylation > photosystem II > photosynthetic acclimation > regulatory phosphorylation (2):
Zjn_sc00011.1.g05000.1.sm.mkhc Zjn_sc00021.1.g00710.1.sm.mkhc

Photosynthesis > photophosphorylation > photosystem II > photosynthetic acclimation > regulatory acetylation (1):
- Zjn_sc00012.1.g07400.1.sm.mkhc

Photosynthesis > photophosphorylation > photosystem II > photosynthetic acclimation > non-photochemical quenching (NPQ) (10):
Zjn_sc00002.1.g03780.1.am.mkhc, Zjn_sc00004.1.g10580.1.sm.mk, Zjn_sc00004.1.g14250.1.sm.mk, Zjn_sc00009.1.g05190.1.sm.mkhc, Zjn_sc00013.1.g00930.1.sm.mkhc, Zjn_sc00014.1.g00860.1.sm.mkhc, Zjn_sc00034.1.g05740.1.sm.mkhc, Zjn_sc00058.1.g01370.1.sm.mkhc, Zjn_sc00071.1.g00890.1.sm.mk, Zjn_sc00142.1.g00460.1.sm.mkhc

Photosynthesis > photophosphorylation > photosystem II > photosynthetic acclimation > thylakoid grana stacking (12):
Zjn_sc00001.1.g10690.1.sm.mkhc, Zjn_sc00007.1.g04010.1.am.mkhc, Zjn_sc00007.1.g05840.1.am.mk, Zjn_sc00009.1.g11190.1.sm.mkhc, Zjn_sc00018.1.g03130.1.sm.mkhc, Zjn_sc00036.1.g03610.1.sm.mk, Zjn_sc00038.1.g02810.1.am.mk, Zjn_sc00039.1.g00820.1.sm.mkhc, Zjn_sc00060.1.g02500.1.sm.mk, Zjn_sc00093.1.g00940.1.sm.mk, Zjn_sc00102.1.g01140.1.am.mkhc, Zjn_sc00131.1.g00660.1.sm.mk

Photosynthesis > photophosphorylation > photosystem II > photosynthetic acclimation > acclimation factor activities (8):
- Zjn_sc00002.1.g05790.1.am.mk
- Zjn_sc00003.1.g04340.1.am.mk
- Zjn_sc00004.1.g11280.1.am.mk
- Zjn_sc00008.1.g01200.1.am.mk
- Zjn_sc00068.1.g02540.1.sm.mk
- Zjn_sc00096.1.g01500.1.sm.mk
- Zjn_sc00100.1.g00200.1.am.mk
- Zjn_sc00119.1.g00590.1.sm.mkhc
